IMP biosynthesis via salvage pathway in Thalassotalea piscium

Class: Purine metabolism. Proteins placed by automatic annotation (unreviewed entries).

Sub-pathway: IMP from hypoxanthine
Step 1 of 1: hypoxanthine phosphoribosyltransferase (EC 2.4.2.8). Genes: HNQ55_000821 (A0A7X0NF66)
  GMP + diphosphate = guanine + 5-phospho-alpha-D-ribose 1-diphosphate [RHEA:25424]
  IMP + diphosphate = hypoxanthine + 5-phospho-alpha-D-ribose 1-diphosphate [RHEA:17973]
